Multi-process regulation > calcium-dependent signalling > calcium sensor and kinase (CPK)
Physcomitrium patens, MapMan bin assignment (PLAZA 5.0)

Identifier: 27.7.4
Parent bin: Multi-process regulation > calcium-dependent signalling

Genes assigned to this bin (25):
LOC112280072 LOC112284508 LOC112289658 LOC112285080 LOC112289439 LOC112288910 LOC112294803 LOC112283219 LOC112273288 Pp3c20_12010 LOC112288154 LOC112285859 LOC112284771 LOC112292461 LOC112288670 Pp3c23_18880 CPK10 LOC112288146 LOC112273273 LOC112289696 LOC112281614 LOC112287098 LOC112286904 LOC112292599 Pp3c23_18930
